Phosphatidylcholine biosynthesis in Diaporthe ampelina

Class: Phospholipid metabolism. Proteins placed by automatic annotation (unreviewed entries).

Member: phosphatidylethanolamine N-methyltransferase (EC 2.1.1.17). Genes: UCDDA912_g01469 (A0A0G2HUM4)
  a 1,2-diacyl-sn-glycero-3-phosphoethanolamine + S-adenosyl-L-methionine = a 1,2-diacyl-sn-glycero-3-phospho-N-methylethanolamine + S-adenosyl-L-homocysteine + H(+) [RHEA:11164]
Member: phosphatidyl-N-methylethanolamine N-methyltransferase (EC 2.1.1.71). Genes: UCDDA912_g01199 (A0A0G2HVH7)
  a 1,2-diacyl-sn-glycero-3-phospho-N,N-dimethylethanolamine + S-adenosyl-L-methionine = a 1,2-diacyl-sn-glycero-3-phosphocholine + S-adenosyl-L-homocysteine + H(+) [RHEA:32739]
  a 1,2-diacyl-sn-glycero-3-phospho-N-methylethanolamine + S-adenosyl-L-methionine = a 1,2-diacyl-sn-glycero-3-phospho-N,N-dimethylethanolamine + S-adenosyl-L-homocysteine + H(+) [RHEA:32735]
